Pathway: Mycolic acid biosynthesis - Campylobacter lari RM2100
KEGG pathway cla00074
Organism: Campylobacter lari RM2100 (Prokaryotes > Bacteria > Campylobacterota > Campylobacter)
Derived from the reference map by orthology, which does not show that the pathway is active here.
Class: Metabolism > Lipid metabolism

Reactions
  Malonyl-CoA + Acyl-carrier protein => Malonyl-[acyl-carrier protein]. Malonyl-CoA + Acyl-carrier protein <=> CoA + Malonyl-[acyl-carrier protein] (R01626, EC 2.3.1.39). Catalysed by [acyl-carrier-protein] S-malonyltransferase: fabD (CLA_0204).
  Apo-[acyl-carrier protein] => Acyl-carrier protein. CoA + Apo-[acyl-carrier protein] <=> Adenosine 3',5'-bisphosphate + Acyl-carrier protein (R01625, EC 2.7.8.7). Catalysed by holo-[acyl-carrier protein] synthase: acpS (CLA_0270).

Other genes on the map
  acpP1 (CLA_0285): acyl carrier protein [K02078]
  acpP2 (CLA_1302): acyl carrier protein [K02078]
  acpP3 (CLA_1306): acyl carrier protein [K02078]
